Organism: Elaeis guineensis
Source: OilpalmCyc enzyme list, placed on PMN pathways by enzyme name (computationally predicted pathway/genome database)

Reactions in order:
1. UDP-α-D-glucose + a 1,3-β-D-glucan => a 1,3-β-D-glucan + UDP (EC 2.4.1.34)
   enzyme: callose synthase, encoded by p5.00_sc00008_p0118, p5.00_sc00008_p0119, p5.00_sc00008_p0121, p5.00_sc00065_p0051, p5.00_sc00014_p0014, p5.00_sc00017_p0020, p5.00_sc00017_p0021, p5.00_sc00017_p0022, p5.00_sc00017_p0024, p5.00_sc00001_p0247, p5.00_sc00004_p0135, p5.00_sc00004_p0136, p5.00_sc00004_p0137, p5.00_sc00721_p0002, p5.00_sc00721_p0003, p5.00_sc00721_p0004, p5.00_sc00721_p0005, p5.00_sc00721_p0006, p5.00_sc00006_p0028, p5.00_sc01093_p0001

Genes (20): p5.00_sc00008_p0118, p5.00_sc00008_p0119, p5.00_sc00008_p0121, p5.00_sc00065_p0051, p5.00_sc00014_p0014, p5.00_sc00017_p0020, p5.00_sc00017_p0021, p5.00_sc00017_p0022, p5.00_sc00017_p0024, p5.00_sc00001_p0247, p5.00_sc00004_p0135, p5.00_sc00004_p0136, p5.00_sc00004_p0137, p5.00_sc00721_p0002, p5.00_sc00721_p0003, p5.00_sc00721_p0004, p5.00_sc00721_p0005, p5.00_sc00721_p0006, p5.00_sc00006_p0028, p5.00_sc01093_p0001

The pathway described above is: 1,3-β-D-glucan biosynthesis

Identifier: PWY-6773
Synonyms: callose biosynthesis
Pathway class: Polysaccharide Biosynthesis
Evidence in the reference record: computational

Summary (from the reference record of this pathway):
Cell walls of higher plants contain callose, which is a linear homopolysaccharide made up a 1,3-β-D-glucan with β-1,6 branches. Callose plays an important role in many processes associated with plant development and in response to environmental stimuli in the form of abiotic and biotic stresses. Callose is also a transitory component of cell plate involved in the formation of new walls during cell division. It is a structural component of plasmodesmatal canals, and is also found in developing cell walls of fibre cells and cotton seed hairs [PMID 19410266]. The source for the sugar units for callose biosynthesis is UDP-D-glucose, and the main enzyme in callose biosynthesis is callose synthase. The molecular mechanism underlying callose biosynthesis is still poorly understood. Molecular studies have revealed a set of genes in Arabidopsis genome that catalyze and degrade callose [PMID 19286936]. 12 glucan synthase like (GSL) genes appear to be involved in male gametogenesis in Arabidopsis [PMID 18315544]. Two genes, GSL1 and GSL5, are also known to play a role in pollen development and fertility [PMID 16021399]. Callose is degraded by β-1,3-glucanases [PMID 11785931]. See [PMID 19816126] for a review.
